A KEGG organism pathway
Organism: Polynucleobacter duraquae (Prokaryotes > Bacteria > Betaproteobacteria > Polynucleobacter)
Derived from the reference map by orthology, which does not show that the pathway is active here.

## Reactions
  L-Glutamate => L-Glutamyl 5-phosphate. ATP + L-Glutamate <=> ADP + L-Glutamyl 5-phosphate (R00239, EC 2.7.2.11). Catalysed by glutamate 5-kinase: CL55_00002020.
  L-Glutamyl 5-phosphate => L-Glutamate 5-semialdehyde. L-Glutamate 5-semialdehyde + Orthophosphate + NADP+ <=> L-Glutamyl 5-phosphate + NADPH + H+ (R03313, EC 1.2.1.41). Catalysed by glutamate-5-semialdehyde dehydrogenase: CL55_00002400.

Name of this pathway: Carbapenem biosynthesis - Polynucleobacter duraquae
KEGG pathway pdq00332
Class: Metabolism > Biosynthesis of other secondary metabolites
